244447 (GEMsforTrophicLevels): Tyrosine metabolism
Organism: Cynoglossus semilaevis
75 reactions and 60 genes.

1. HMR_4681, EC 4.1.1.28
   H+ + phenylalanine => CO2 + phenethylamine  (cytosol)
   Genes: ddc

2. HMR_4682, EC 1.4.3.4, 1.4.3.21
   H2O + O2 + phenethylamine => H+ + H2O2 + NH3 + phenylacetaldehyde  (cytosol)
   Genes: maoa or aoc1 or LOC103393526

3. HMR_4683, EC 1.2.1.5, 1.2.1.39
   H2O + NAD+ + phenylacetaldehyde => 2 H+ + NADH + phenylacetate  (cytosol)
   Genes: aldh3a2a or aldh1a3 or aldh9a1b or ENSCSEG00000013193 or aldh3b1 or aldh3b4 or aldh3a2b
   Evidence: PMID 15230339

4. HMR_4686, EC 1.2.1.5
   2 H+ + NADPH + phenylacetate <=> H2O + NADP+ + phenylacetaldehyde  (cytosol)
   Genes: aldh3a2a or aldh1a3 or aldh9a1b or ENSCSEG00000013193 or aldh3b1 or aldh3b4 or aldh3a2b
   Evidence: PMID 17379813, 18621017

5. Formation of Tyraminium (TYMc)
   H+ + NADPH + O2 + phenethylamine => H2O + NADP+ + tyramine  (cytosol)
   Evidence: PMID 23683503

6. HMR_8535, EC 2.8.2.1
   PAPS + tyramine => H+ + PAP + tyramine-O-sulfate  (cytosol)
   Genes: LOC103388121 or LOC103378716 or LOC103382275 or sult2st3 or LOC103388735 or sult3st1 or LOC103385521

7. Formation of Dopamine (DOPAc)
   H+ + NADPH + O2 + tyramine => dopamine + H2O + NADP+  (cytosol)
   Evidence: PMID 23683503

8. HMR_7689, EC 2.8.2.1
   dopamine + PAPS => dopamine-3-O-sulfate + H+ + PAP  (cytosol)
   Genes: LOC103388121 or LOC103378716 or LOC103382275 or sult2st3 or LOC103388735 or sult3st1 or LOC103385521

9. Dopamine 4-O-Sulfotransferase (DOPASULT4), EC 2.8.2.1
   dopamine + PAPS => H+ + PAP + Dopamine 4-O-Sulphate  (cytosol)
   Genes: LOC103388121 or LOC103378716 or LOC103382275 or sult2st3 or LOC103388735 or sult3st1 or LOC103385521
   Evidence: PMID 23683503

10. Dopamine 4-O-Glucuronidation (UDPG4DOPA), EC 2.4.1.17
   dopamine + UDP-glucuronate => H+ + UDP + Dopamine-4-O-Glucuronide  (cytosol)
   Genes: (chsy1 and chpf2) or csgalnact1a or csgalnact2 or LOC103397716
   Evidence: PMID 19116261

11. Dopamine 3-O-Glucuronidation (UDPG3DOPA), EC 2.4.1.17
   dopamine + UDP-glucuronate => H+ + UDP + Dopamine-3-O-Glucuronide  (cytosol)
   Genes: (chsy1 and chpf2) or csgalnact1a or csgalnact2 or LOC103397716
   Evidence: PMID 23683503

12. Tyrosinase: Dopamine Oxidation (TYRDOPOX), EC 1.14.18.1
   2 dopamine + O2 => 2 dopamine-O-quinone + 2 H2O  (cytosol)
   Genes: LOC103395402 or tyr
   Evidence: PMID 10563835

13. Dopamine-O-Quinone Oxidase (DOPAOQNOX)
   dopamine-O-quinone + H2O2 => H2O + 6-Hydroxydopamine-Quinone  (cytosol)
   Evidence: PMID 10563835

14. Dopamine-O-Quinone Cysteine Addition (DOPAOQCYS)
   cysteine + dopamine-O-quinone => 5-S-Cysteinyldopamine  (cytosol)
   Evidence: PMID 9952424

15. HMR 4702 (HMR_4702), EC 4.1.1.-
   homogentisate + NADPH + O2 => CO2 + gentisate aldehyde + H2O + NADP+  (cytosol)

16. HMR_8094
   noradrenaline + PAPS => H+ + norepinephrine sulfate + PAP  (cytosol)
   Genes: LOC103388121 or LOC103378716 or LOC103382275 or sult2st3 or LOC103388735 or sult3st1 or LOC103385521

17. HMR_8529, EC 1.4.3.6, 1.4.3.21, 1.4.3.22
   H2O + methylamine + O2 => formaldehyde + H+ + H2O2 + NH3  (cytosol)
   Genes: aoc1 or LOC103393526

18. HMR_3935, EC 4.4.1.22
   formaldehyde + GSH <=> hydroxymethylglutathione  (cytosol)
   Genes: hmgcl

19. HMR_8530, EC 1.1.1.1
   formaldehyde + GSH + NAD+ <=> formylglutathione + H+ + NADH  (cytosol)
   Genes: LOC103379262 or LOC103390640 or adhfe1

20. HMR_8534, EC 2.8.2.1
   PAPS + triiodothyronine => 3,5,3-triiodothyronine-4-sulfate + H+ + PAP  (cytosol)
   Genes: LOC103388121 or LOC103378716 or LOC103382275 or sult2st3 or LOC103388735 or sult3st1 or LOC103385521

21. HMR_8537, EC 1.14.16.2
   O2 + tetrahydrobiopterin + tyrosine => 4alpha-hydroxytetrahydrobiopterin + L-dopa  (cytosol)
   Genes: th

22. HMR_8542, EC 1.14.18.1
   2 L-dopa + O2 => 2 H2O + 2 L-dopaquinone  (cytosol)
   Genes: LOC103395402 or tyr

23. HMR_8541, EC 1.14.18.1
   O2 + 2 tyrosine => 2 L-dopa  (cytosol)
   Genes: LOC103395402 or tyr

24. HMR_8630, EC 1.14.18.1
   2 4-coumarate + O2 => 2 caffeate  (cytosol)
   Genes: LOC103395402 or tyr

25. Methylamine Oxidase (MAOX), EC 1.4.3.6
   H2O + methylamine + O2 => formaldehyde + H2O2 + NH4+  (cytosol)
   Genes: aoc1 or LOC103393526
   Evidence: PMID 11136547, 14715500, 9131641

26. Tyrosinase (TYRASE)
   5,6-dihydroxyindole-2-carboxylate => Melanin  (cytosol)
   Genes: tyrp1b or LOC103390683
   Evidence: PMID 9434945

27. Steryl-Sulfatase (RE0908G), EC 3.1.6.2
   H2O + 3,3-diiodo-L-thyronine-4-O-sulfate <=> H+ + sulfate + 3,3-diiodo-L-thyronine  (Golgi apparatus)
   Genes: sts
   Evidence: PMID 11861502, 2765556, 3988241, 7263841, 8767510

28. Steryl-Sulfatase (RE0916G), EC 3.1.6.2
   H2O + 3,5-diiodo-L-thyronine-4-O-sulfate <=> H+ + sulfate + 3,5-diiodo-L-thyronine  (Golgi apparatus)
   Genes: sts
   Evidence: PMID 11861502, 2765556, 3988241, 7263841, 8767510

29. Steryl-Sulfatase (RE0918G), EC 3.1.6.2
   H2O + 3-monoiodo-L-thyronine-4-O-sulfate <=> H+ + sulfate + 3-monoiodo-L-thyronine  (Golgi apparatus)
   Genes: sts
   Evidence: PMID 11861502, 2765556, 3988241, 7263841, 8767510

30. Steryl-Sulfatase (RE0908R), EC 3.1.6.2
   H2O + 3,3-diiodo-L-thyronine-4-O-sulfate <=> 3,3-diiodo-L-thyronine + H+ + sulfate  (endoplasmic reticulum)
   Genes: sts
   Evidence: PMID 11861502, 2765556, 3988241, 7263841, 8767510

31. Steryl-Sulfatase (RE0916R), EC 3.1.6.2
   H2O + 3,5-diiodo-L-thyronine-4-O-sulfate <=> 3,5-diiodo-L-thyronine + H+ + sulfate  (endoplasmic reticulum)
   Genes: sts
   Evidence: PMID 11861502, 2765556, 3988241, 7263841, 8767510

32. Steryl-Sulfatase (RE0918R), EC 3.1.6.2
   H2O + 3-monoiodo-L-thyronine-4-O-sulfate <=> 3-monoiodo-L-thyronine + H+ + sulfate  (endoplasmic reticulum)
   Genes: sts
   Evidence: PMID 11861502, 2765556, 3988241, 7263841, 8767510

33. Glucuronosyltransferase (RE0924C), EC 2.4.1.17
   UDP-glucuronate + 3,5,3,5-Tetraiodothyroacetate => H+ + UDP + 3,5,3,5-Tetraiodothyroacetate-Beta-D-Glucuronoside  (cytosol)
   Genes: LOC103392321
   Evidence: PMID 3090812, 7364927, 8070342, 9633995

34. Glucuronosyltransferase (RE0924R), EC 2.4.1.17
   UDP-glucuronate + 3,5,3,5-Tetraiodothyroacetate => H+ + UDP + 3,5,3,5-Tetraiodothyroacetate-Beta-D-Glucuronoside  (endoplasmic reticulum)
   Genes: ENSCSEG00000002606 or ENSCSEG00000002611 or ENSCSEG00000006720 or ENSCSEG00000006722 or LOC103399374 or LOC103379000 or LOC103397977 or LOC103385178 or LOC103379404 or LOC103380456 or ENSCSEG00000013291 or ugt5g1 or ENSCSEG00000014073 or LOC103392321 or LOC103397605 or LOC103397604 or LOC103397603 or ENSCSEG00000019213 or LOC103395488
   Evidence: PMID 3090812, 7364927, 8070342, 9633995

35. Glucuronosyltransferase (RE0925C), EC 2.4.1.17
   UDP-glucuronate + 3,3,5-Triiodothyroacetate => H+ + UDP + 3,3,5-Triiodothyroacetate-Beta-D-Glucuronoside  (cytosol)
   Genes: LOC103392321
   Evidence: PMID 2229315, 8070342, 9633995

36. Glucuronosyltransferase (RE0925R), EC 2.4.1.17
   UDP-glucuronate + 3,3,5-Triiodothyroacetate => H+ + UDP + 3,3,5-Triiodothyroacetate-Beta-D-Glucuronoside  (endoplasmic reticulum)
   Genes: ENSCSEG00000002606 or ENSCSEG00000002611 or ENSCSEG00000006720 or ENSCSEG00000006722 or LOC103399374 or LOC103379000 or LOC103397977 or LOC103385178 or LOC103379404 or LOC103380456 or ENSCSEG00000013291 or ugt5g1 or ENSCSEG00000014073 or LOC103392321 or LOC103397605 or LOC103397604 or LOC103397603 or ENSCSEG00000019213 or LOC103395488
   Evidence: PMID 2229315, 8070342, 9633995

37. Glucuronosyltransferase (RE0927C), EC 2.4.1.17
   UDP-glucuronate + 3,5,3-Triiodothyroacetate => H+ + UDP + 3,5,3-Triiodothyroacetate-Beta-D-Glucuronoside  (cytosol)
   Genes: LOC103392321
   Evidence: PMID 2229315, 8070342, 9633995

38. Glucuronosyltransferase (RE0927R), EC 2.4.1.17
   UDP-glucuronate + 3,5,3-Triiodothyroacetate => H+ + UDP + 3,5,3-Triiodothyroacetate-Beta-D-Glucuronoside  (endoplasmic reticulum)
   Genes: ENSCSEG00000002606 or ENSCSEG00000002611 or ENSCSEG00000006720 or ENSCSEG00000006722 or LOC103399374 or LOC103379000 or LOC103397977 or LOC103385178 or LOC103379404 or LOC103380456 or ENSCSEG00000013291 or ugt5g1 or ENSCSEG00000014073 or LOC103392321 or LOC103397605 or LOC103397604 or LOC103397603 or ENSCSEG00000019213 or LOC103395488
   Evidence: PMID 2229315, 8070342, 9633995

39. Glucuronosyltransferase (RE0928C), EC 2.4.1.17
   UDP-glucuronate + 3,5-Diiodothyroacetate => H+ + UDP + 3,5-Diiodothyroacetate-Beta-D-Glucuronoside  (cytosol)
   Genes: LOC103392321
   Evidence: PMID 2627761, 7410532, 8070342, 9633995

40. Glucuronosyltransferase (RE0928R), EC 2.4.1.17
   UDP-glucuronate + 3,5-Diiodothyroacetate => H+ + UDP + 3,5-Diiodothyroacetate-Beta-D-Glucuronoside  (endoplasmic reticulum)
   Genes: ENSCSEG00000002606 or ENSCSEG00000002611 or ENSCSEG00000006720 or ENSCSEG00000006722 or LOC103399374 or LOC103379000 or LOC103397977 or LOC103385178 or LOC103379404 or LOC103380456 or ENSCSEG00000013291 or ugt5g1 or ENSCSEG00000014073 or LOC103392321 or LOC103397605 or LOC103397604 or LOC103397603 or ENSCSEG00000019213 or LOC103395488
   Evidence: PMID 2627761, 7410532, 8070342, 9633995

41. Glutathione Transferase (RE1916X), EC 2.5.1.18
   GSH + L-dopaquinone <=> 5-S-glutathionyl-L-dopa  (peroxisome)
   Genes: LOC103387930
   Evidence: PMID 10903891

42. Glutathione Transferase (RE2522X), EC 2.5.1.18
   GSH + adrenochrome <=> 5-S-glutathionyl-adrenochrome hydroquinone  (peroxisome)
   Genes: LOC103387930
   Evidence: PMID 9038184, 9164836

43. Glutathione Transferase (RE2523X), EC 2.5.1.18
   GSH + noradrenochrome <=> 5-S-glutathionyl-noradrenochrome hydroquinone  (peroxisome)
   Genes: LOC103387930
   Evidence: PMID 9038184, 9164836

44. Glutathione Transferase (RE2524X), EC 2.5.1.18
   GSH + L-dopachrome <=> 5-S-glutathionyl-dopachrome hydroquinone  (peroxisome)
   Genes: LOC103387930
   Evidence: PMID 10903891

45. Glutathione Transferase (RE2525X), EC 2.5.1.18
   GSH + dopaminochrome <=> 5-S-glutathionyl-aminochrome reduced  (peroxisome)
   Genes: LOC103387930
   Evidence: PMID 10783391, 12042665, 12618591, 12720545, 14742434, 1885604, 2034681, 2345169, 7587384, 7789971, 8276420, 8307579, 8473333, 8617495, 8703034, 9278457, 9396740, 9417084, 9480897, 9503014

46. Peroxidase (RE3095L), EC 1.11.1.7
   H2O2 + dopamine => 2 H2O + dopamine-O-quinone  (lysosome)
   Genes: epx
   Evidence: PMID 9164836

47. Peroxidase (RE3095X), EC 1.11.1.7
   H2O2 + dopamine => 2 H2O + dopamine-O-quinone  (peroxisome)
   Evidence: PMID 9164836

48. Glutathione Transferase (RE2296X), EC 2.5.1.18
   GSH + dopamine-O-quinone <=> 5-S-glutathionyl-dopamine  (peroxisome)
   Genes: LOC103387930
   Evidence: PMID 10903891, 9164836

49. Tyrosinase (RE3233G), EC 1.14.18.1
   O2 + hordenine => H2O + N,N-dimethyldopaminequinone  (Golgi apparatus)
   Genes: LOC103395402 or tyr
   Evidence: PMID 10620346

50. Tyrosinase (RE3233L), EC 1.14.18.1
   O2 + hordenine => H2O + N,N-dimethyldopaminequinone  (lysosome)
   Genes: LOC103395402 or tyr
   Evidence: PMID 10620346

51. Methionine Synthase (RN0014R), EC 2.1.1.13
   noradrenaline => 5 H+ + noradrenochrome  (endoplasmic reticulum)

52. Acetylation of Tyrosine (ACTYRm), EC 2.3.1.1
   acetyl-CoA + tyrosine => CoA + H+ + N-Acetyl-Tyrosine  (mitochondria)
   Evidence: PMID 7705801, 2507878, 11005799

53. Alternative Route for Formation of Succinylacetone, from Fumarylacetoacetate (SUCACETATc)
   fumarylacetoacetate + H+ + NADH => NAD+ + Succinyl-Acetoacetate  (cytosol)
   Evidence: PMID 270706, 8790725, 12052898, 16448836, 7246125, 8776026

54. Alternative Route for Formation of Succinylacetone, from Succinyl-Acetoacetate (SUCACETOc)
   H+ + Succinyl-Acetoacetate => CO2 + Succinylacetone  (cytosol)
   Evidence: PMID 270706, 8790725, 12052898, 16448836, 7246125, 8776026

55. Alternative Route for Formation of Succinylacetone, from Maleylacetoacetate (SUCACETATALTc)
   4-maleylacetoacetate + H+ + NADH => NAD+ + Succinyl-Acetoacetate  (cytosol)
   Evidence: PMID 270706, 8790725, 12052898, 16448836, 7246125, 8776026

56. Formation of Vanilpyruvic Acid from Vanilalanine (VANILPYRc), EC 2.6.1.2
   3-O-methyldopa + AKG <=> glutamate + Vanilpyruvic Acid  (cytosol)
   Genes: si:ch211-217a12.1 or gpt

57. Formation of Vanil-Lactate (VANILLACc)
   H+ + NADH + Vanilpyruvic Acid <=> NAD+ + Vanil-Lactate  (cytosol)

58. Acetylation of 3-Methoxy-Tyrosine (NACVANALAm)
   acetyl-CoA + 3-O-methyldopa => CoA + H+ + N-Acetylvanilalanine  (mitochondria)

59. 3, 4-Dihydroxyphenylethanol:NADP+ Reductase (34DHPEAR), EC 1.1.1.2
   3,4-dihydroxyphenylacetaldehyde + H+ + NADPH => NADP+ + 3,4-Dihydroxyphenylethanol  (cytosol)
   Genes: akr1a1b
   Evidence: PMID 10797558

60. Gamma-Glutamyltransferase (GGTe_1), EC 2.3.2.2
   H2O + 5-S-glutathionyl-L-dopa <=> glutamate + 5-S-Cysteinylglycine Dopa  (extracellular)
   Genes: LOC103390452 or ggt5a
   Evidence: PMID 9195564

61. Cysteinylglycine Dipeptidase (CYSGLYPTASEe_1)
   H2O + 5-S-Cysteinylglycine Dopa => glycine + 5-S-cysteinyldopa  (extracellular)
   Evidence: PMID 9195564

62. Leukoaminochrome Autoxidation (LACROX)
   leukoaminochrome + O2 => H2O2 + 2,3-Dihydro-1H-Indole-5,6-Dione  (cytosol)
   Evidence: PMID 22966478

63. 2, 3-Dihydro-1H-Indole-5, 6-Dione Tautomerization (DACT)
   2,3-Dihydro-1H-Indole-5,6-Dione <=> dopaminochrome  (cytosol)

64. Tyrosinase: 5, 6-Dihydroxyindole Oxygen Oxidoreductase (TYRDHINDOX), EC 1.14.18.1
   2 dopaminochrome + O2 => 2 H2O + 2 indole-5,6-quinone  (cytosol)
   Genes: LOC103395402 or tyr
   Evidence: PMID 24548101

65. HMR_8540
   5,6-dihydroxyindole-2-carboxylate + O2 + indole-5,6-quinone => H2O + eumelanin  (cytosol)

66. HMR_4685, EC 1.2.1.5, 1.2.1.39
   H2O + NAD+ + phenylacetaldehyde => 2 H+ + NADH + phenylacetate  (mitochondria)
   Genes: aldh3a2a or aldh1a3 or aldh9a1b or ENSCSEG00000013193 or aldh3b1 or aldh3b4 or aldh3a2b
   Evidence: PMID 15230339

67. HMR_4687, EC 1.2.1.5
   2 H+ + NADPH + phenylacetate <=> H2O + NADP+ + phenylacetaldehyde  (mitochondria)
   Genes: aldh3a2a or aldh1a3 or aldh9a1b or ENSCSEG00000013193 or aldh3b1 or aldh3b4 or aldh3a2b
   Evidence: PMID 17379813, 18621017

68. HMR_6988, EC 1.11.1.8
   2 H+ + H2O2 + 2 iodide => 2 H2O + iodine  (cytosol)
   Genes: tpo

69. HMR_8543, EC 1.11.1.8
   3-iodo-L-tyrosine + iodine => 3,5-diiodo-L-tyrosine + H+ + iodide  (cytosol)
   Genes: tpo

70. HMR_8544, EC 1.11.1.8
   iodine + tyrosine => 3-iodo-L-tyrosine + H+ + iodide  (cytosol)
   Genes: tpo

71. HMR_8533, EC 1.14.18.1
   2 2-carboxy-2,3-dihydro-5,6-dihydroxyindole + O2 => 2 H2O + 2 L-dopachrome  (cytosol)
   Genes: LOC103395402 or tyr

72. HMR_9733
   H+ + L-dopachrome => CO2 + 5,6-dihydroxyindole  (cytosol)

73. HMR_9734, EC 1.14.18.1
   O2 + 2 5,6-dihydroxyindole => 2 H2O + 2 indole-5,6-quinone  (cytosol)
   Genes: LOC103395402 or tyr

74. RE3198 (RE3198C)
   H+ + L-dopachrome + NADH <=> 2-carboxy-2,3-dihydro-5,6-dihydroxyindole + NAD+  (cytosol)
   Evidence: PMID 11744399

75. L-Dopachrome Decarboxylation (DOPACHRMDC)
   H+ + L-dopachrome => CO2 + dopaminochrome  (cytosol)
   Evidence: PMID 23683503